Regulon: Tp7g16670 targets
Species: Thellungiella parvula
Database: PlantRegMap
Method: promoter scan with the factor's binding motif, no further support

Genes with the motif in their promoter (549):
Tp2g10510 Tp3g17680 Tp1g04130 Tp2g14920 Tp3g26900 Tp2g13400 Tp1g18220 Tp1g08200 Tp5g04130 Tp1g36520 Tp5g34240 Tp6g04440 Tp6g35320 Tp2g22450 Tp6g24570 Tp3g32860 Tp1g05490 Tp4g29370 Tp7g13140 Tp3g16010 Tp6g21120 Tp4g22830 Tp5g02720 Tp7g11890 Tp4g01850
Tp3g22950 Tp3g03170 Tp5g00290 Tp5g34720 Tp3g12400 Tp3g13710 Tp1g01130 Tp6g29340 Tp5g33010 Tp4g02340 Tp2g21240 Tp2g09260 Tp1g02640 Tp4g00600 Tp6g38260 Tp7g05720 Tp3g12060 Tp6g25300 Tp3g31460 Tp5g12890 Tp3g33200 Tp1g16870 Tp1g15660 Tp5g35810 Tp2g30650
Tp5g04430 Tp3g27480 Tp3g27730 Tp1g27040 Tp5g00650 Tp3g17070 Tp3g11290 Tp6g20170 Tp6g30990 Tp6g04380 Tp5g26530 Tp2g30590 Tp2g01430 Tp6g07410 Tp5g00890 Tp1g05360 Tp2g25390 Tp1g19130 Tp4g21080 Tp1g14740 Tp2g17410 Tp5g24550 Tp5g18250 Tp3g17670 Tp6g28710
Tp4g25540 Tp4g23920 Tp1g07550 Tp6g17690 Tp1g12980 Tp6g25660 Tp1g14210 Tp4g28940 Tp6g22800 Tp2g28030 Tp5g14040 Tp1g02550 Tp5g14500 Tp7g03970 Tp4g20060 Tp2g27460 Tp3g02420 Tp7g24270 Tp3g30670 Tp3g30680 Tp6g00810 Tp5g01880 Tp7g19860 Tp5g02480 Tp6g35310
Tp3g16150 Tp6g15610 Tp3g01100 Tp5g25460 Tp5g35610 Tp2g30700 Tp6g29800 Tp4g29840 Tp7g10920 Tp2g09980 Tp4g14890 Tp7g19170 Tp6g02370 Tp4g04970 Tp1g32320 Tp1g28140 Tp3g33700 Tp6g05830 Tp6g19990 Tp7g29810 Tp6g41160 Tp2g13200 Tp7g29500 Tp3g09940 Tp6g05410
Tp7g20390 Tp4g04010 Tp5g29860 Tp1g07060 Tp6g29470 Tp6g00150 Tp2g03350 Tp2g00230 Tp7g27700 Tp2g16810 Tp2g20780 Tp3g19060 Tp6g15100 Tp1g32930 Tp7g13990 Tp1g37550 Tp3g33710 Tp1g40590 Tp6g07430 Tp6g24920 Tp6g40390 Tp1g28350 Tp2g24710 Tp1g18130 Tp5g35330
Tp1g23720 Tp7g37520 Tp5g00680 Tp6g21950 Tp1g24710 Tp5g11370 Tp2g10470 Tp4g26370 Tp4g03060 Tp1g09070 Tp7g23570 Tp6g39630 Tp5g11360 Tp5g06770 Tp7g24970 Tp1g15400 Tp1g40600 Tp1g23400 Tp1g01440 Tp1g06980 Tp5g32260 Tp1g06110 Tp1g27120 Tp2g27630 Tp7g28800
Tp2g21320 Tp5g28010 Tp3g30170 Tp1g01300 Tp1g17360 Tp5g00460 Tp7g23640 Tp1g23430 Tp1g26490 Tp5g32720 Tp2g29440 Tp5g02920 Tp3g16210 Tp7g26530 Tp7g24960 Tp4g22030 Tp4g29760 Tp2g17050 Tp3g17290 Tp1g26080 Tp6g32750 Tp2g12130 Tp5g23560 Tp7g27260 Tp2g25280
Tp5g18490 Tp3g07900 Tp4g28360 Tp1g22950 Tp7g31960 Tp4g30080 Tp3g04790 Tp4g24410 Tp7g34720 Tp7g15460 Tp4g05090 Tp4g06310 Tp4g28340 Tp6g00230 Tp6g26560 Tp5g04780 Tp6g18460 Tp6g32570 Tp1g11110 Tp6g34860 Tp6g32300 Tp7g10880 Tp6g26140 Tp5g29410 Tp4g18490
Tp1g35620 Tp2g04710 Tp6g15530 Tp5g35310 Tp3g33980 Tp5g08400 Tp6g21320 Tp1g29280 Tp5g06440 Tp1g24260 Tp7g28690 Tp6g18450 Tp7g29320 Tp3g14100 Tp2g16910 Tp6g03980 Tp5g08840 Tp3g08610 Tp1g11700 Tp3g28600 Tp6g08640 Tp1g25590 Tp3g20800 Tp3g09510 Tp7g30190
Tp3g16200 Tp2g02010 Tp3g15940 Tp2g21840 Tp3g09380 Tp2g18610 Tp1g12870 Tp6g40190 Tp4g28010 Tp1g38210 Tp1g08270 Tp5g01310 Tp1g19700 Tp1g10720 Tp4g00790 Tp2g02960 Tp1g06340 Tp3g22010 Tp3g15790 Tp4g28160 Tp4g03510 Tp4g05610 Tp2g11680 Tp4g01950 Tp4g23300
Tp6g27080 Tp2g16560 Tp7g32660 Tp1g41610 Tp7g14860 Tp1g03120 Tp3g03490 Tp2g12060 Tp5g33930 Tp1g02090 Tp7g19760 Tp6g30470 Tp4g02550 Tp2g00330 Tp5g17620 Tp7g19640 Tp7g17740 Tp4g24110 Tp4g10000 Tp4g22340 Tp3g16920 Tp4g03100 Tp3g21740 Tp1g14250 Tp4g11290
Tp1g04630 Tp7g31900 Tp1g34440 Tp6g26020 Tp2g21940 Tp4g02190 Tp4g15480 Tp6g34350 Tp4g12500 Tp3g09700 Tp1g37990 Tp6g36540 Tp5g26870 Tp4g21200 Tp5g35560 Tp3g16050 Tp4g25360 Tp6g05090 Tp6g19390 Tp1g10610 Tp6g37160 Tp2g26070 Tp5g22470 Tp6g20770 Tp6g17700
Tp1g32720 Tp6g33680 Tp4g13620 Tp3g08410 Tp1g01410 Tp4g21440 Tp3g02270 Tp1g40320 Tp4g01390 Tp2g25580 Tp1g36750 Tp6g02980 Tp5g00500 Tp7g28010 Tp6g13590 Tp2g25150 Tp6g14530 Tp3g00130 Tp3g33890 Tp3g33410 Tp2g21870 Tp3g16020 Tp6g04980 Tp5g25530 Tp6g01350
Tp3g24610 Tp5g13050 Tp7g04360 Tp6g21520 Tp5g15650 Tp3g31480 Tp3g33680 Tp4g19300 Tp7g00390 Tp1g05530 Tp4g11280 Tp2g20320 Tp4g26360 Tp4g12640 Tp6g09510 Tp3g08230 Tp4g26680 Tp3g05000 Tp6g18130 Tp4g17700 Tp1g16060 Tp1g28610 Tp3g06310 Tp3g31350 Tp6g04310
Tp2g29950 Tp2g23990 Tp5g13870 Tp7g03540 Tp6g14630 Tp7g13400 Tp1g36650 Tp1g13630 Tp4g25790 Tp1g07820 Tp6g22670 Tp6g03130 Tp4g16530 Tp1g15060 Tp3g16690 Tp1g22670 Tp5g33200 Tp2g24160 Tp4g28960 Tp1g27810 Tp7g30000 Tp3g17100 Tp6g02090 Tp5g25090 Tp1g10280
Tp5g04000 Tp4g05830 Tp6g27330 Tp5g02780 Tp4g13130 Tp4g19170 Tp3g10100 Tp4g10510 Tp4g30020 Tp1g10250 Tp5g14420 Tp2g19400 Tp4g14000 Tp5g29250 Tp5g25040 Tp6g20180 Tp1g25710 Tp2g16300 Tp1g28160 Tp1g20360 Tp5g30430 Tp2g23660 Tp2g21830 Tp3g30410 Tp6g22570
Tp3g31380 Tp2g30660 Tp7g14330 Tp1g02270 Tp7g24030 Tp5g00140 Tp4g18940 Tp2g20690 Tp6g38800 Tp4g27200 Tp4g23490 Tp4g02120 Tp3g33690 Tp1g11920 Tp6g40770 Tp4g02380 Tp5g22970 Tp5g31250 Tp6g02080 Tp5g34250 Tp6g05700 Tp1g00360 Tp5g32920 Tp3g09500 Tp5g12450
Tp7g04430 Tp5g07740 Tp6g36910 Tp7g12120 Tp2g19860 Tp6g24040 Tp1g39920 Tp4g22380 Tp5g03020 Tp1g36220 Tp6g36700 Tp5g21050 Tp7g22580 Tp4g14550 Tp6g30420 Tp1g36840 Tp7g01990 Tp6g33660 Tp4g02390 Tp3g00900 Tp7g26140 Tp7g25850 Tp6g11240 Tp6g38810 Tp2g05690
Tp5g00150 Tp7g06870 Tp7g31610 Tp2g20890 Tp3g01140 Tp6g38310 Tp2g21460 Tp6g15220 Tp3g16320 Tp7g19630 Tp6g27090 Tp3g19990 Tp7g17660 Tp6g00130 Tp1g37160 Tp6g13170 Tp1g02060 Tp3g11600 Tp7g05910 Tp6g36900 Tp7g14840 Tp5g19670 Tp1g05350 Tp1g37060 Tp7g11570
Tp3g24630 Tp1g09520 Tp5g35150 Tp3g07860 Tp6g24470 Tp2g30670 Tp2g26470 Tp6g28120 Tp6g41010 Tp1g40190 Tp6g01500 Tp5g28210 Tp3g11700 Tp5g35230 Tp3g33780 Tp7g13580 Tp2g13840 Tp2g28770 Tp7g35990 Tp2g09970 Tp4g03970 Tp5g25670 Tp1g19110 Tp7g17950 Tp7g30420
Tp3g29330 Tp5g07760 Tp7g26420 Tp1g30310 Tp3g13310 Tp2g17910 Tp7g15360 Tp5g03610 Tp3g01740 Tp6g32440 Tp3g34170 Tp4g13880 Tp1g11430 Tp6g01270 Tp7g35280 Tp1g05040 Tp3g00050 Tp1g41820 Tp6g00390 Tp3g28110 Tp1g35530 Tp3g14830 Tp7g27460 Tp7g05710
